# Flagellar assembly - Laceyella sacchari
KEGG pathway lfb02040
Organism: Laceyella sacchari (Prokaryotes > Bacteria > Bacilli > Laceyella)
The steps and any description are KEGG's general ones. This genome's genes are matched to them by orthology.
Class: Cellular Processes > Cell motility

Genes
* C1X05_06350: amino acid ABC transporter substrate-binding protein [K02424]
* C1X05_05495: hypothetical protein [K03086]
* C1X05_11885: RNA polymerase sigma factor RpoD [K03086]
* rpoN (C1X05_15275): RNA polymerase sigma-54 factor [K03092]
